Organism: Bifidobacterium angulatum DSM 20098 = JCM 7096. Proteins placed by automatic annotation (unreviewed entries).

Sub-pathway: 2-oxobutanoate from L-threonine
Step 1 of 1: threonine ammonia-lyase (EC 4.3.1.19). Genes: ilvA (BIFANG_02277, C4FD94)
  L-threonine = 2-oxobutanoate + NH4(+) [RHEA:22108]

Sub-pathway: L-isoleucine from 2-oxobutanoate
Step 1 of 4: acetolactate synthase (EC 2.2.1.6). Genes: ilvN (BIFANG_03610, C4FGY1), ilvB (BIFANG_03611, C4FGY2)
  2 pyruvate + H(+) = (2S)-2-acetolactate + CO2 [RHEA:25249]
Step 2 of 4: ketol-acid reductoisomerase (NADP(+)) (EC 1.1.1.86); ketol-acid reductoisomerase [NAD(P)(+)] (EC 1.1.1.383). Genes: ilvC (BIFANG_02324, C4FDE1), ilvC (BIFANG_02325, C4FDE2)
  (2R)-2,3-dihydroxy-3-methylbutanoate + NADP(+) = (2S)-2-acetolactate + NADPH + H(+) [RHEA:22068]
  (2R,3R)-2,3-dihydroxy-3-methylpentanoate + NADP(+) = (S)-2-ethyl-2-hydroxy-3-oxobutanoate + NADPH + H(+) [RHEA:13493]
Step 3 of 4: dihydroxy-acid dehydratase (EC 4.2.1.9). Genes: ilvD (BIFANG_02474, C4FDT6)
  (2R)-2,3-dihydroxy-3-methylbutanoate = 3-methyl-2-oxobutanoate + H2O [RHEA:24809]
  (2R,3R)-2,3-dihydroxy-3-methylpentanoate = (S)-3-methyl-2-oxopentanoate + H2O [RHEA:27694]
Step 4 of 4: branched-chain-amino-acid transaminase (EC 2.6.1.42). Genes: ilvE (BIFANG_02867, C4FEX2)
  L-valine + 2-oxoglutarate = 3-methyl-2-oxobutanoate + L-glutamate [RHEA:24813]
  L-isoleucine + 2-oxoglutarate = (S)-3-methyl-2-oxopentanoate + L-glutamate [RHEA:24801]
  L-leucine + 2-oxoglutarate = 4-methyl-2-oxopentanoate + L-glutamate [RHEA:18321]

Pathway: L-isoleucine biosynthesis (amino-acid biosynthesis) in Bifidobacterium angulatum DSM 20098 = JCM 7096.
